Peptidoglycan biosynthesis in Phyllobacterium endophyticum

Class: Cell wall biogenesis. Proteins placed by automatic annotation (unreviewed entries).

Member: D-alanine--D-alanine ligase (EC 6.3.2.4). Genes: ddl (CU100_19045, A0A2P7ANI6)
  2 D-alanine + ATP = D-alanyl-D-alanine + ADP + phosphate + H(+) [RHEA:11224]
Member: UDP-N-acetylmuramate dehydrogenase (EC 1.3.1.98). Genes: murB (CU100_19055, A0A2P7ANI2)
  UDP-N-acetyl-alpha-D-muramate + NADP(+) = UDP-N-acetyl-3-O-(1-carboxyvinyl)-alpha-D-glucosamine + NADPH + H(+) [RHEA:12248]
Member: glutamate racemase (EC 5.1.1.3). Genes: murI (CU100_08635, A0A2P7AUD9)
  L-glutamate = D-glutamate [RHEA:12813]
Member: UDP-N-acetylmuramoyl-L-alanine--D-glutamate ligase (EC 6.3.2.9). Genes: murD (CU100_19075, A0A2P7ANJ5)
  UDP-N-acetyl-alpha-D-muramoyl-L-alanine + D-glutamate + ATP = UDP-N-acetyl-alpha-D-muramoyl-L-alanyl-D-glutamate + ADP + phosphate + H(+) [RHEA:16429]
Member: UDP-N-acetylglucosamine 1-carboxyvinyltransferase (EC 2.5.1.7). Genes: murA (CU100_05115, A0A2P7B0V1)
  phosphoenolpyruvate + UDP-N-acetyl-alpha-D-glucosamine = UDP-N-acetyl-3-O-(1-carboxyvinyl)-alpha-D-glucosamine + phosphate [RHEA:18681]
Member: UDP-N-acetylmuramate--L-alanine ligase (EC 6.3.2.8). Genes: murC (CU100_19060, A0A2P7ANI9)
  UDP-N-acetyl-alpha-D-muramate + L-alanine + ATP = UDP-N-acetyl-alpha-D-muramoyl-L-alanine + ADP + phosphate + H(+) [RHEA:23372]
Member: UDP-N-acetylmuramoyl-L-alanyl-D-glutamate--2,6-diaminopimelate ligase (EC 6.3.2.13). Genes: murE (CU100_19090, A0A2P7ANJ0)
  UDP-N-acetyl-alpha-D-muramoyl-L-alanyl-D-glutamate + meso-2,6-diaminopimelate + ATP = UDP-N-acetyl-alpha-D-muramoyl-L-alanyl-gamma-D-glutamyl-meso-2,6-diaminopimelate + ADP + phosphate + H(+) [RHEA:23676]
Member: peptidoglycan glycosyltransferase (EC 2.4.99.28). Genes: CU100_12550 (A0A2P7AW28), mtgA (CU100_00260, A0A2P7AYI9), CU100_03105 (A0A2P7AZX6), pbpC (CU100_06010, A0A2P7B1A0), CU100_07530 (A0A2P7B242)
  [GlcNAc-(1->4)-Mur2Ac(oyl-L-Ala-gamma-D-Glu-L-Lys-D-Ala-D-Ala)](n)-di-trans,octa-cis-undecaprenyl diphosphate + beta-D-GlcNAc-(1->4)-Mur2Ac(oyl-L-Ala-gamma-D-Glu-L-Lys-D-Ala-D-Ala)-di-trans,octa-cis-undecaprenyl diphosphate = [GlcNAc-(1->4)-Mur2Ac(oyl-L-Ala-gamma-D-Glu-L-Lys-D-Ala-D-Ala)](n+1)-di-trans,octa-cis-undecaprenyl diphosphate + di-trans,octa-cis-undecaprenyl diphosphate + H(+) [RHEA:23708]
Member: UDP-N-acetylmuramoyl-tripeptide--D-alanyl-D-alanine ligase (EC 6.3.2.10). Genes: murF (CU100_19085, A0A2P7ANJ2)
  D-alanyl-D-alanine + UDP-N-acetyl-alpha-D-muramoyl-L-alanyl-gamma-D-glutamyl-meso-2,6-diaminopimelate + ATP = UDP-N-acetyl-alpha-D-muramoyl-L-alanyl-gamma-D-glutamyl-meso-2,6-diaminopimeloyl-D-alanyl-D-alanine + ADP + phosphate + H(+) [RHEA:28374]
Member: phospho-N-acetylmuramoyl-pentapeptide-transferase (EC 2.7.8.13). Genes: mraY (CU100_19080, A0A2P7ANI5)
  UDP-N-acetyl-alpha-D-muramoyl-L-alanyl-gamma-D-glutamyl-meso-2,6-diaminopimeloyl-D-alanyl-D-alanine + di-trans,octa-cis-undecaprenyl phosphate = di-trans,octa-cis-undecaprenyl diphospho-N-acetyl-alpha-D-muramoyl-L-alanyl-D-glutamyl-meso-2,6-diaminopimeloyl-D-alanyl-D-alanine + UMP [RHEA:28386]
Member: undecaprenyldiphospho-muramoylpentapeptide beta-N-acetylglucosaminyltransferase (EC 2.4.1.227). Genes: murG (CU100_19065, A0A2P7ANI3)
  di-trans,octa-cis-undecaprenyl diphospho-N-acetyl-alpha-D-muramoyl-L-alanyl-D-glutamyl-meso-2,6-diaminopimeloyl-D-alanyl-D-alanine + UDP-N-acetyl-alpha-D-glucosamine = di-trans,octa-cis-undecaprenyl diphospho-[N-acetyl-alpha-D-glucosaminyl-(1->4)]-N-acetyl-alpha-D-muramoyl-L-alanyl-D-glutamyl-meso-2,6-diaminopimeloyl-D-alanyl-D-alanine + UDP + H(+) [RHEA:31227]
Other members. Genes: CU100_23060 (A0A2P7ALB4), CU100_23555 (A0A2P7ALJ1), CU100_22180 (A0A2P7AMC5), CU100_20330 (A0A2P7AP64), CU100_20520 (A0A2P7APX2), CU100_16970 (A0A2P7ARX5), CU100_08280 (A0A2P7AU23), CU100_11035 (A0A2P7AVB5), CU100_11245 (A0A2P7AVF9), CU100_13105 (A0A2P7AWD9), CU100_08285 (A0A2P7AWX7), mviN (CU100_03175, A0A2P7AZZ8), CU100_03455 (A0A2P7B036), CU100_05735 (A0A2P7B160), CU100_02045 (A0A2P7B2F2), CU100_07415 (A0A2P7B2U4)
